MapMan bin: Solute transport > carrier-mediated transport > BART superfamily > AEC family > auxin efflux transporter (PIN)
Species: Salvia bowleyana
Database: MapMan bin assignment (PLAZA 5.0)
Identifier: 24.2.5.2.1
Parent bin: Solute transport > carrier-mediated transport > BART superfamily > AEC family

Genes assigned to this bin (16):
- SalBow1G4183
- SalBow1G4769
- SalBow1G5194
- SalBow1G5829
- SalBow1G6159
- SalBow1G6427
- SalBow1G7686
- SalBow1G7971
- SalBow1G8703
- SalBow4G1432
- SalBow6G2455
- SalBow6G5614
- SalBow6G5734
- SalBow8G2888
- SalBow8G5156
- SalBow8G5455
